EMBL GEMs Acidithiobacillus ferrooxidans ATCC 23270: Transport, Inner Membrane
Organism: Acidithiobacillus ferrooxidans ATCC 23270
86 reactions and 28 genes.
The model file names no subsystems; reactions are grouped by the subsystem or pathway that their identifiers have in BiGG, VMH, KEGG or MetaCyc, so a group may be only a fragment of its pathway.

1. 1,2 diacylglycerol transport via flipping (periplasm to cytoplasm, n-C12:0)
   1,2-Diacyl-sn-glycerol (didodecanoyl, n-C12:0) [periplasm] → 1,2-Diacyl-sn-glycerol (didodecanoyl, n-C12:0) [cytosol]

2. 1,2 diacylglycerol transport via flipping (periplasm to cytoplasm, n-C14:0)
   1,2-Diacyl-sn-glycerol (ditetradecanoyl, n-C14:0) [periplasm] → 1,2-Diacyl-sn-glycerol (ditetradecanoyl, n-C14:0) [cytosol]

3. 1,2 diacylglycerol transport via flipping (periplasm to cytoplasm, n-C14:1)
   1,2-Diacyl-sn-glycerol (ditetradec-7-enoyl, n-C14:1) [periplasm] → 1,2-Diacyl-sn-glycerol (ditetradec-7-enoyl, n-C14:1) [cytosol]

4. 1,2 diacylglycerol transport via flipping (periplasm to cytoplasm, n-C16:0)
   1,2-Diacyl-sn-glycerol (dihexadecanoyl, n-C16:0) [periplasm] → 1,2-Diacyl-sn-glycerol (dihexadecanoyl, n-C16:0) [cytosol]

5. 1,2 diacylglycerol transport via flipping (periplasm to cytoplasm, n-C16:1)
   1,2-Diacyl-sn-glycerol (dihexadec-9-enoyl, n-C16:1) [periplasm] → 1,2-Diacyl-sn-glycerol (dihexadec-9-enoyl, n-C16:1) [cytosol]

6. 1,2 diacylglycerol transport via flipping (periplasm to cytoplasm, n-C18:0)
   1,2-Diacyl-sn-glycerol (dioctadecanoyl, n-C18:0) [periplasm] → 1,2-Diacyl-sn-glycerol (dioctadecanoyl, n-C18:0) [cytosol]

7. 1,2 diacylglycerol transport via flipping (periplasm to cytoplasm, n-C18:1)
   1,2-Diacyl-sn-glycerol (dioctadec-11-enoyl, n-C18:1) [periplasm] → 1,2-Diacyl-sn-glycerol (dioctadec-11-enoyl, n-C18:1) [cytosol]

8. 2-Acyl-sn-glycero-3-phosphatidate (n-C16:0) transporter via facilitated diffusion (periplasm)
   2-hexadecanoyl-sn-glycerol 3-phosphate [periplasm] → 2-hexadecanoyl-sn-glycerol 3-phosphate [cytosol]

9. 2-Acyl-sn-glycero-3-phosphatidate (n-C16:1) transporter via facilitated diffusion (periplasm)
   2-hexadec-9-enoyl-sn-glycerol 3-phosphate [periplasm] → 2-hexadec-9-enoyl-sn-glycerol 3-phosphate [cytosol]

10. 2-Acyl-sn-glycero-3-phosphoethanolamine (n-C12:0) transporter via facilitated diffusion (periplasm)
   2-Acyl-sn-glycero-3-phosphoethanolamine (n-C12:0) [periplasm] → 2-Acyl-sn-glycero-3-phosphoethanolamine (n-C12:0) [cytosol]

11. 2-Acyl-sn-glycero-3-phosphoethanolamine (n-C14:0) transporter via facilitated diffusion (periplasm)
   2-Acyl-sn-glycero-3-phosphoethanolamine (n-C14:0) [periplasm] → 2-Acyl-sn-glycero-3-phosphoethanolamine (n-C14:0) [cytosol]

12. 2-Acyl-sn-glycero-3-phosphoethanolamine (n-C14:1) transporter via facilitated diffusion (periplasm)
   2-Acyl-sn-glycero-3-phosphoethanolamine (n-C14:1) [periplasm] → 2-Acyl-sn-glycero-3-phosphoethanolamine (n-C14:1) [cytosol]

13. 2-Acyl-sn-glycero-3-phosphoethanolamine (n-C16:1) transporter via facilitated diffusion (periplasm)
   2-Acyl-sn-glycero-3-phosphoethanolamine (n-C16:1) [periplasm] → 2-Acyl-sn-glycero-3-phosphoethanolamine (n-C16:1) [cytosol]

14. 2-Acyl-sn-glycero-3-phosphoethanolamine (n-C18:1) transporter via facilitated diffusion (periplasm)
   2-Acyl-sn-glycero-3-phosphoethanolamine (n-C18:1) [periplasm] → 2-Acyl-sn-glycero-3-phosphoethanolamine (n-C18:1) [cytosol]

15. 4 hydroxyphenylacetate transport in via proton symport periplasm
   H+ [periplasm] + 4-Hydroxyphenylacetate [periplasm] → H+ [cytosol] + 4-Hydroxyphenylacetate [cytosol]
   Genes: AFE_RS10535

16. D-alanyl-D-alanine (DalaDala) transport via ABC system (periplasm)
   ATP [cytosol] + H2O [cytosol] + D-Alanyl-D-alanine [periplasm] → ADP [cytosol] + D-Alanyl-D-alanine [cytosol] + H+ [cytosol] + Phosphate [cytosol]

17. L-arabinose transport via proton symport (periplasm)
   L-Arabinose [periplasm] + H+ [periplasm] ⇌ L-Arabinose [cytosol] + H+ [cytosol]
   Genes: AFE_RS03835

18. Arginine/agmatine antiport (periplasm)
   Agmatine [cytosol] + L-Arginine [periplasm] ⇌ L-Arginine [cytosol] + Agmatine [periplasm]
   Genes: AFE_RS08265 or AFE_RS11265

19. Arsenite efflux via ATP hydrolysis (periplasm), EC 3.6.3.16
   Arsenite [cytosol] + ATP [cytosol] + H2O [cytosol] → ADP [cytosol] + H+ [cytosol] + Phosphate [cytosol] + Arsenite [periplasm]
   Genes: AFE_RS13130

20. Arsenate reversible transport via symport (periplasm)
   H+ [periplasm] + Arsenate [periplasm] ⇌ Arsenate [cytosol] + H+ [cytosol]

21. Calcium transport via ABC system (periplasm), EC 3.6.3.8
   ATP [cytosol] + H2O [cytosol] + Calcium [periplasm] → ADP [cytosol] + Calcium [cytosol] + H+ [cytosol] + Phosphate [cytosol]
   Genes: AFE_RS03855 or AFE_RS09200

22. CO2 transporter via diffusion (periplasm)
   CO2 [periplasm] ⇌ CO2 [cytosol]
   Genes: none (spontaneous)

23. D-alanine transport in via proton symport (periplasm)
   D-Alanine [periplasm] + H+ [periplasm] → D-Alanine [cytosol] + H+ [cytosol]

24. Ethanol reversible transport via diffusion (periplasm)
   Ethanol [periplasm] ⇌ Ethanol [cytosol]
   Genes: none (spontaneous)

25. Iron (III) transport via ABC system (GTP) (periplasm)
   GTP [cytosol] + H2O [cytosol] + Fe3+ [periplasm] → Fe3+ [cytosol] + GDP [cytosol] + H+ [cytosol] + Phosphate [cytosol]
   Genes: ychF

26. Enterochelin transport2 via ABC system periplasm
   ATP [cytosol] + Enterochelin [cytosol] + H2O [cytosol] → ADP [cytosol] + H+ [cytosol] + Phosphate [cytosol] + Enterochelin [periplasm]
   Genes: AFE_RS09995

27. Formamide transport
   Formamide [cytosol] ⇌ Formamide [periplasm]

28. D-galactose transport in via proton symport (periplasm)
   D-Galactose [periplasm] + H+ [periplasm] → D-Galactose [cytosol] + H+ [cytosol]
   Genes: AFE_RS10630

29. D-glucose transport in via proton symport (periplasm)
   D-Glucose [periplasm] + H+ [periplasm] → D-Glucose [cytosol] + H+ [cytosol]
   Genes: AFE_RS10630

30. D-glucuronate transport via proton symport, reversible (periplasm)
   D-Glucuronate [periplasm] + H+ [periplasm] ⇌ D-Glucuronate [cytosol] + H+ [cytosol]

31. Glycerol transport via channel (periplasm)
   Glycerol [cytosol] ⇌ Glycerol [periplasm]
   Genes: none (spontaneous)

32. Glutathione export via ABC system (cytoplasm to periplasm)
   ATP [cytosol] + Reduced glutathione [cytosol] + H2O [cytosol] → ADP [cytosol] + H+ [cytosol] + Phosphate [cytosol] + Reduced glutathione [periplasm]
   Genes: cydC and cydD

33. Guanine transport via diffusion (periplasm)
   Guanine [periplasm] ⇌ Guanine [cytosol]

34. H2O transport via diffusion (periplasm)
   H2O [periplasm] ⇌ H2O [cytosol]
   Genes: AFE_RS00710 (can also be spontaneous)

35. H2s transport (periplasm)
   Hydrogen sulfide [cytosol] → Hydrogen sulfide [periplasm]
   Genes: none (spontaneous)

36. Hydrogen transport diffusion (periplasm)
   H2 [periplasm] ⇌ H2 [cytosol]
   Genes: none (spontaneous)

37. Hexanoate transport via proton symport, reversible (periplasm)
   H+ [periplasm] + Hexanoate (n-C6:0) [periplasm] ⇌ H+ [cytosol] + Hexanoate (n-C6:0) [cytosol]

38. KDO(2)-lipid IV A transport via ABC system (periplasm)
   ATP [cytosol] + H2O [cytosol] + KDO(2)-lipid IV(A) [cytosol] → ADP [cytosol] + H+ [cytosol] + Phosphate [cytosol] + KDO(2)-lipid IV(A) [periplasm]
   Genes: AFE_RS04605 or AFE_RS12355 or WP_012606608.1

39. Methanol reversible transport via diffusion (periplasm)
   Methanol [periplasm] ⇌ Methanol [cytosol]
   Genes: none (spontaneous)

40. Oxalate:Formate antiporter (periplasm)
   Formate [cytosol] + Oxalate [periplasm] ⇌ Oxalate [cytosol] + Formate [periplasm]

41. Phosphatidate transport via ABC system (n-C12:0, periplasm)
   ATP [cytosol] + H2O [cytosol] + 1,2-didodecanoyl-sn-glycerol 3-phosphate [cytosol] → ADP [cytosol] + H+ [cytosol] + Phosphate [cytosol] + 1,2-didodecanoyl-sn-glycerol 3-phosphate [periplasm]
   Genes: AFE_RS04605 or AFE_RS12355 or AFE_RS13695 or WP_012606608.1

42. Phosphatidate transport via ABC system (n-C14:0, periplasm)
   ATP [cytosol] + H2O [cytosol] + 1,2-ditetradecanoyl-sn-glycerol 3-phosphate [cytosol] → ADP [cytosol] + H+ [cytosol] + Phosphate [cytosol] + 1,2-ditetradecanoyl-sn-glycerol 3-phosphate [periplasm]
   Genes: AFE_RS04605 or AFE_RS12355 or AFE_RS13695 or WP_012606608.1

43. Phosphatidate transport via ABC system (n-C14:1, periplasm)
   ATP [cytosol] + H2O [cytosol] + 1,2-ditetradec-7-enoyl-sn-glycerol 3-phosphate [cytosol] → ADP [cytosol] + H+ [cytosol] + Phosphate [cytosol] + 1,2-ditetradec-7-enoyl-sn-glycerol 3-phosphate [periplasm]
   Genes: AFE_RS04605 or AFE_RS12355 or AFE_RS13695 or WP_012606608.1

44. Phosphatidate transport via ABC system (n-C16:0, periplasm)
   ATP [cytosol] + H2O [cytosol] + 1,2-dihexadecanoyl-sn-glycerol 3-phosphate [cytosol] → ADP [cytosol] + H+ [cytosol] + Phosphate [cytosol] + 1,2-dihexadecanoyl-sn-glycerol 3-phosphate [periplasm]
   Genes: AFE_RS04605 or AFE_RS12355 or AFE_RS13695 or WP_012606608.1

45. Phosphatidate transport via ABC system (n-C16:1, periplasm)
   ATP [cytosol] + H2O [cytosol] + 1,2-dihexadec-9-enoyl-sn-glycerol 3-phosphate [cytosol] → ADP [cytosol] + H+ [cytosol] + Phosphate [cytosol] + 1,2-dihexadec-9-enoyl-sn-glycerol 3-phosphate [periplasm]
   Genes: AFE_RS04605 or AFE_RS12355 or AFE_RS13695 or WP_012606608.1

46. Phosphatidate transport via ABC system (n-C18:0, periplasm)
   ATP [cytosol] + H2O [cytosol] + 1,2-dioctadecanoyl-sn-glycerol 3-phosphate [cytosol] → ADP [cytosol] + H+ [cytosol] + Phosphate [cytosol] + 1,2-dioctadecanoyl-sn-glycerol 3-phosphate [periplasm]
   Genes: AFE_RS04605 or AFE_RS12355 or AFE_RS13695 or WP_012606608.1

47. Phosphatidate transport via ABC system (n-C18:1, periplasm)
   ATP [cytosol] + H2O [cytosol] + 1,2-dioctadec-11-enoyl-sn-glycerol 3-phosphate [cytosol] → ADP [cytosol] + H+ [cytosol] + Phosphate [cytosol] + 1,2-dioctadec-11-enoyl-sn-glycerol 3-phosphate [periplasm]
   Genes: AFE_RS04605 or AFE_RS12355 or AFE_RS13695 or WP_012606608.1

48. Phosphatidylethanolamine transport via ABC system (n-C12:0, periplasm)
   ATP [cytosol] + H2O [cytosol] + Phosphatidylethanolamine (didodecanoyl, n-C12:0) [cytosol] → ADP [cytosol] + H+ [cytosol] + Phosphate [cytosol] + Phosphatidylethanolamine (didodecanoyl, n-C12:0) [periplasm]
   Genes: AFE_RS04605 or AFE_RS12355 or AFE_RS13695 or WP_012606608.1

49. Phosphatidylethanolamine transport via ABC system (n-C14:0, periplasm)
   ATP [cytosol] + H2O [cytosol] + Phosphatidylethanolamine (ditetradecanoyl, n-C14:0) [cytosol] → ADP [cytosol] + H+ [cytosol] + Phosphate [cytosol] + Phosphatidylethanolamine (ditetradecanoyl, n-C14:0) [periplasm]
   Genes: AFE_RS04605 or AFE_RS12355 or AFE_RS13695 or WP_012606608.1

50. Phosphatidylethanolamine transport via ABC system (n-C14:1, periplasm)
   ATP [cytosol] + H2O [cytosol] + Phosphatidylethanolamine (ditetradec-7-enoyl, n-C14:1) [cytosol] → ADP [cytosol] + H+ [cytosol] + Phosphate [cytosol] + Phosphatidylethanolamine (ditetradec-7-enoyl, n-C14:1) [periplasm]
   Genes: AFE_RS04605 or AFE_RS12355 or AFE_RS13695 or WP_012606608.1

51. Phosphatidylethanolamine transport via ABC system (n-C16:0, periplasm)
   ATP [cytosol] + H2O [cytosol] + Phosphatidylethanolamine (dihexadecanoyl, n-C16:0) [cytosol] → ADP [cytosol] + H+ [cytosol] + Phosphate [cytosol] + Phosphatidylethanolamine (dihexadecanoyl, n-C16:0) [periplasm]
   Genes: AFE_RS04605 or AFE_RS12355 or AFE_RS13695 or WP_012606608.1

52. Phosphatidylethanolamine transport via ABC system (n-C16:1, periplasm)
   ATP [cytosol] + H2O [cytosol] + Phosphatidylethanolamine (dihexadec-9enoyl, n-C16:1) [cytosol] → ADP [cytosol] + H+ [cytosol] + Phosphate [cytosol] + Phosphatidylethanolamine (dihexadec-9enoyl, n-C16:1) [periplasm]
   Genes: AFE_RS04605 or AFE_RS12355 or AFE_RS13695 or WP_012606608.1

53. Phosphatidylethanolamine transport via ABC system (n-C18:0, periplasm)
   ATP [cytosol] + H2O [cytosol] + Phosphatidylethanolamine (dioctadecanoyl, n-C18:0) [cytosol] → ADP [cytosol] + H+ [cytosol] + Phosphate [cytosol] + Phosphatidylethanolamine (dioctadecanoyl, n-C18:0) [periplasm]
   Genes: AFE_RS04605 or AFE_RS12355 or AFE_RS13695 or WP_012606608.1

54. Phosphatidylethanolamine transport via ABC system (n-C18:1, periplasm)
   ATP [cytosol] + H2O [cytosol] + Phosphatidylethanolamine (dioctadec-11-enoyl, n-C18:1) [cytosol] → ADP [cytosol] + H+ [cytosol] + Phosphate [cytosol] + Phosphatidylethanolamine (dioctadec-11-enoyl, n-C18:1) [periplasm]
   Genes: AFE_RS04605 or AFE_RS12355 or AFE_RS13695 or WP_012606608.1

55. Phosphatidylglycerol transport via ABC system (n-C12:0, periplasm)
   ATP [cytosol] + H2O [cytosol] + Phosphatidylglycerol (didodecanoyl, n-C12:0) [cytosol] → ADP [cytosol] + H+ [cytosol] + Phosphate [cytosol] + Phosphatidylglycerol (didodecanoyl, n-C12:0) [periplasm]
   Genes: AFE_RS04605 or AFE_RS12355 or AFE_RS13695 or WP_012606608.1

56. Phosphatidylglycerol transport via ABC system (n-C14:0, periplasm)
   ATP [cytosol] + H2O [cytosol] + Phosphatidylglycerol (ditetradecanoyl, n-C14:0) [cytosol] → ADP [cytosol] + H+ [cytosol] + Phosphate [cytosol] + Phosphatidylglycerol (ditetradecanoyl, n-C14:0) [periplasm]
   Genes: AFE_RS04605 or AFE_RS12355 or AFE_RS13695 or WP_012606608.1

57. Phosphatidylglycerol transport via ABC system (n-C14:1, periplasm)
   ATP [cytosol] + H2O [cytosol] + Phosphatidylglycerol (ditetradec-7-enoyl, n-C14:1) [cytosol] → ADP [cytosol] + H+ [cytosol] + Phosphate [cytosol] + Phosphatidylglycerol (ditetradec-7-enoyl, n-C14:1) [periplasm]
   Genes: AFE_RS04605 or AFE_RS12355 or AFE_RS13695 or WP_012606608.1

58. Phosphatidylglycerol transport via ABC system (n-C16:0, periplasm)
   ATP [cytosol] + H2O [cytosol] + Phosphatidylglycerol (dihexadecanoyl, n-C16:0) [cytosol] → ADP [cytosol] + H+ [cytosol] + Phosphate [cytosol] + Phosphatidylglycerol (dihexadecanoyl, n-C16:0) [periplasm]
   Genes: AFE_RS04605 or AFE_RS12355 or AFE_RS13695 or WP_012606608.1

59. Phosphatidylglycerol transport via ABC system (n-C16:1, periplasm)
   ATP [cytosol] + H2O [cytosol] + Phosphatidylglycerol (dihexadec-9-enoyl, n-C16:1) [cytosol] → ADP [cytosol] + H+ [cytosol] + Phosphate [cytosol] + Phosphatidylglycerol (dihexadec-9-enoyl, n-C16:1) [periplasm]
   Genes: AFE_RS04605 or AFE_RS12355 or AFE_RS13695 or WP_012606608.1

60. Phosphatidylglycerol transport via ABC system (n-C18:0, periplasm)
   ATP [cytosol] + H2O [cytosol] + Phosphatidylglycerol (dioctadecanoyl, n-C18:0) [cytosol] → ADP [cytosol] + H+ [cytosol] + Phosphate [cytosol] + Phosphatidylglycerol (dioctadecanoyl, n-C18:0) [periplasm]
   Genes: AFE_RS04605 or AFE_RS12355 or AFE_RS13695 or WP_012606608.1

61. Phosphatidylglycerol transport via ABC system (n-C18:1, periplasm)
   ATP [cytosol] + H2O [cytosol] + Phosphatidylglycerol (dioctadec-11-enoyl, n-C18:1) [cytosol] → ADP [cytosol] + H+ [cytosol] + Phosphate [cytosol] + Phosphatidylglycerol (dioctadec-11-enoyl, n-C18:1) [periplasm]
   Genes: AFE_RS04605 or AFE_RS12355 or AFE_RS13695 or WP_012606608.1

62. Phosphatidylglycerophosphate transport via ABC system (n-C12:0, periplasm)
   ATP [cytosol] + H2O [cytosol] + Phosphatidylglycerophosphate (didodecanoyl, n-C12:0) [cytosol] → ADP [cytosol] + H+ [cytosol] + Phosphate [cytosol] + Phosphatidylglycerophosphate (didodecanoyl, n-C12:0) [periplasm]
   Genes: AFE_RS04605 or AFE_RS12355 or AFE_RS13695 or WP_012606608.1

63. Phosphatidylglycerophosphate transport via ABC system (n-C14:0, periplasm)
   ATP [cytosol] + H2O [cytosol] + Phosphatidylglycerophosphate (ditetradecanoyl, n-C14:0) [cytosol] → ADP [cytosol] + H+ [cytosol] + Phosphate [cytosol] + Phosphatidylglycerophosphate (ditetradecanoyl, n-C14:0) [periplasm]
   Genes: AFE_RS04605 or AFE_RS12355 or AFE_RS13695 or WP_012606608.1

64. Phosphatidylglycerophosphate transport via ABC system (n-C14:1, periplasm)
   ATP [cytosol] + H2O [cytosol] + Phosphatidylglycerophosphate (ditetradec-7-enoyl, n-C14:1) [cytosol] → ADP [cytosol] + H+ [cytosol] + Phosphate [cytosol] + Phosphatidylglycerophosphate (ditetradec-7-enoyl, n-C14:1) [periplasm]
   Genes: AFE_RS04605 or AFE_RS12355 or AFE_RS13695 or WP_012606608.1

65. Phosphatidylglycerophosphate transport via ABC system (n-C16:0, periplasm)
   ATP [cytosol] + H2O [cytosol] + Phosphatidylglycerophosphate (dihexadecanoyl, n-C16:0) [cytosol] → ADP [cytosol] + H+ [cytosol] + Phosphate [cytosol] + Phosphatidylglycerophosphate (dihexadecanoyl, n-C16:0) [periplasm]
   Genes: AFE_RS04605 or AFE_RS12355 or AFE_RS13695 or WP_012606608.1

66. Phosphatidylglycerophosphate transport via ABC system (n-C16:1, periplasm)
   ATP [cytosol] + H2O [cytosol] + Phosphatidylglycerophosphate (dihexadec-9-enoyl, n-C16:1) [cytosol] → ADP [cytosol] + H+ [cytosol] + Phosphate [cytosol] + Phosphatidylglycerophosphate (dihexadec-9-enoyl, n-C16:1) [periplasm]
   Genes: AFE_RS04605 or AFE_RS12355 or AFE_RS13695 or WP_012606608.1

67. Phosphatidylglycerophosphate transport via ABC system (n-C18:0, periplasm)
   ATP [cytosol] + H2O [cytosol] + Phosphatidylglycerophosphate (dioctadecanoyl, n-C18:0) [cytosol] → ADP [cytosol] + H+ [cytosol] + Phosphate [cytosol] + Phosphatidylglycerophosphate (dioctadecanoyl, n-C18:0) [periplasm]
   Genes: AFE_RS04605 or AFE_RS12355 or AFE_RS13695 or WP_012606608.1

68. Phosphatidylglycerophosphate transport via ABC system (n-C18:1, periplasm)
   ATP [cytosol] + H2O [cytosol] + Phosphatidylglycerophosphate (dioctadec-11-enoyl, n-C18:1) [cytosol] → ADP [cytosol] + H+ [cytosol] + Phosphate [cytosol] + Phosphatidylglycerophosphate (dioctadec-11-enoyl, n-C18:1) [periplasm]
   Genes: AFE_RS04605 or AFE_RS12355 or AFE_RS13695 or WP_012606608.1

69. Na+/Propionate symporter (periplasm)
   Sodium [periplasm] + Propionate (n-C3:0) [periplasm] → Sodium [cytosol] + Propionate (n-C3:0) [cytosol]

70. L-Prolinylglycine (Pro-Gly) transport via ABC system (periplasm)
   ATP [cytosol] + H2O [cytosol] + L-Prolinylglycine [periplasm] → ADP [cytosol] + H+ [cytosol] + Phosphate [cytosol] + L-Prolinylglycine [cytosol]

71. Salmochelin S4 transport via ABC system periplasm
   ATP [cytosol] + H2O [cytosol] + Salmochelin-S4 [cytosol] → ADP [cytosol] + H+ [cytosol] + Phosphate [cytosol] + Salmochelin-S4 [periplasm]
   Genes: AFE_RS09995

72. Taurine transport via ABC system (periplasm), EC 3.6.3.36
   ATP [cytosol] + H2O [cytosol] + Taurine [periplasm] → ADP [cytosol] + H+ [cytosol] + Phosphate [cytosol] + Taurine [cytosol]

73. UHBZ1t LPAREN pp RPAREN
   H+ [periplasm] + 4-Hydroxybenzoate [periplasm] ⇌ 4-Hydroxybenzoate [cytosol] + H+ [cytosol]

74. Cadmium (Cd+2) transport out via proton antiport (periplasm)
   Cadmium [cytosol] + H+ [periplasm] + Potassium [periplasm] → H+ [cytosol] + Potassium [cytosol] + Cadmium [periplasm]
   Genes: (AFE_RS02195 and AFE_RS09415 and AFE_RS07470 and AFE_RS09405) or (AFE_RS06680 and AFE_RS09415 and AFE_RS07470 and AFE_RS09405)

75. Ammonium transport out via K+ antiport (periplasm)
   Potassium [cytosol] + Ammonium [periplasm] → Ammonium [cytosol] + Potassium [periplasm]
   Genes: AFE_RS08890

76. Cobalt transport out via proton antiporter (periplasm)
   Co2+ [cytosol] + H+ [periplasm] + Potassium [periplasm] → H+ [cytosol] + Potassium [cytosol] + Co2+ [periplasm]
   Genes: (AFE_RS02195 and AFE_RS09415 and AFE_RS07470 and AFE_RS09405) or (AFE_RS06680 and AFE_RS09415 and AFE_RS07470 and AFE_RS09405)

77. Iron(II) transport out via antiport (periplasm)
   Fe2+ [cytosol] + H+ [periplasm] + Potassium [periplasm] → H+ [cytosol] + Potassium [cytosol] + Fe2+ [periplasm]
   Genes: (AFE_RS02195 and AFE_RS09415 and AFE_RS07470 and AFE_RS09405) or (AFE_RS06680 and AFE_RS09415 and AFE_RS07470 and AFE_RS09405)

78. Iron (II) transport via ABC system (GTP) (periplasm)
   GTP [cytosol] + H2O [cytosol] + Fe2+ [periplasm] → Fe2+ [cytosol] + GDP [cytosol] + H+ [cytosol] + Phosphate [cytosol]
   Genes: ychF

79. Nickel transport out via antiport (periplasm)
   Nickel [cytosol] + H+ [periplasm] + Potassium [periplasm] → H+ [cytosol] + Potassium [cytosol] + Nickel [periplasm]
   Genes: (AFE_RS02195 and AFE_RS09415 and AFE_RS07470 and AFE_RS09405) or (AFE_RS06680 and AFE_RS09415 and AFE_RS07470 and AFE_RS09405)

80. Zinc transport out via antiport (periplasm)
   Zinc [cytosol] + H+ [periplasm] + Potassium [periplasm] → H+ [cytosol] + Potassium [cytosol] + Zinc [periplasm]
   Genes: (AFE_RS02195 and AFE_RS09415 and AFE_RS07470 and AFE_RS09405) or (AFE_RS06680 and AFE_RS09415 and AFE_RS07470 and AFE_RS09405)

81. L-cysteine export via ABC system (cytoplasm to periplasm), EC 3.6.3.21
   ATP [cytosol] + L-Cysteine [cytosol] + H2O [cytosol] → ADP [cytosol] + H+ [cytosol] + Phosphate [cytosol] + L-Cysteine [periplasm]
   Genes: cydC and cydD

82. L-cysteine uptake via ABC system (periplasm), EC 3.6.3.21
   ATP [cytosol] + H2O [cytosol] + L-Cysteine [periplasm] → ADP [cytosol] + L-Cysteine [cytosol] + H+ [cytosol] + Phosphate [cytosol]

83. D-arabinose transport via proton symport (periplasm)
   H+ [periplasm] + D Arabinose [periplasm] → H+ [cytosol] + D Arabinose [cytosol]
   Genes: AFE_RS03835 or AFE_RS10155

84. D-arabinose transport via proton antiport (periplasm)
   H+ [periplasm] + D Arabinose [cytosol] → H+ [cytosol] + D Arabinose [periplasm]

85. Indole transport via proton symport, irreversible (periplasm)
   H+ [cytosol] + Indole [cytosol] → H+ [periplasm] + Indole [periplasm]
   Genes: AFE_RS08690 or AFE_RS14960 or (AFE_RS08685 and AFE_RS14960) or (AFE_RS02705 and AFE_RS08685 and AFE_RS14960)

86. Indole transport via proton symport, reversible (periplasm)
   H+ [periplasm] + Indole [periplasm] ⇌ H+ [cytosol] + Indole [cytosol]